Pathway: RNA polymerase - Apis florea (little honeybee)
KEGG pathway aflr03020
Organism: Apis florea (little honeybee) (Eukaryotes > Animals > Insects > Hymenoptera)
Derived from the reference map by orthology, which does not show that the pathway is active here.
Class: Genetic Information Processing > Transcription

Genes
- RpI1 (100864240): LOW QUALITY PROTEIN: DNA-directed RNA polymerase I subunit RPA1 [K02999; EC 2.7.7.6]
- RpI12 (100868558): DNA-directed RNA polymerase I subunit RPA12 [K03000]
- RpI135 (100868490): DNA-directed RNA polymerase I subunit RPA2 [K03002; EC 2.7.7.6]
- Polr1F (100864341): DNA-directed RNA polymerase I subunit RPA43 [K03004]
- 100870363: DNA-directed RNA polymerase I subunit RPA49 [K03005]
- RpII215 (100870960): LOW QUALITY PROTEIN: DNA-directed RNA polymerase II subunit RPB1 [K03006; EC 2.7.7.6]
- Rpb10 (100866686): DNA-directed RNA polymerases I, II, and III subunit RPABC5 [K03007]
- Rpb11 (100863918): DNA-directed RNA polymerase II subunit RPB11 [K03008]
- Rpb12 (100872013): DNA-directed RNA polymerases I, II, and III subunit RPABC4 [K03009]
- RpII140 (100868617): LOW QUALITY PROTEIN: DNA-directed RNA polymerase II subunit RPB2 [K03010; EC 2.7.7.6]
- RpII33 (100865521): DNA-directed RNA polymerase II subunit RPB3 [K03011]
- Rpb5 (100865887): DNA-directed RNA polymerases I, II, and III subunit RPABC1 [K03013]
- RpII18 (100869508): DNA-directed RNA polymerases I, II, and III subunit RPABC2 [K03014]
- Rpb7 (100863476): DNA-directed RNA polymerase II subunit RPB7 [K03015]
- Rpb8 (100867857): DNA-directed RNA polymerases I, II, and III subunit RPABC3 [K03016]
- RpII15 (100867000): DNA-directed RNA polymerase II subunit RPB9 [K03017]
- 100864089: LOW QUALITY PROTEIN: DNA-directed RNA polymerase III subunit RPC1 [K03018; EC 2.7.7.6]
- Polr3K (105735975): DNA-directed RNA polymerase III subunit RPC11 [K03019]
- l(2)37Cg (100871035): DNA-directed RNA polymerases I and III subunit RPAC2 [K03020]
- RpIII128 (100872487): DNA-directed RNA polymerase III subunit RPC2 [K03021; EC 2.7.7.6]
- Polr3H (100864398): DNA-directed RNA polymerase III subunit RPC8 [K03022]
- Polr3C (100863490): DNA-directed RNA polymerase III subunit RPC3 [K03023]
- Polr3G (100863707): DNA-directed RNA polymerase III subunit RPC7 [K03024]
- Polr3F (100870753): DNA-directed RNA polymerase III subunit RPC6 [K03025]
- RpIIIC53 (100865873): DNA-directed RNA polymerase III subunit RPC4 [K03026]
- Polr1C (100865920): DNA-directed RNA polymerases I and III subunit RPAC1 [K03027]
- Polr3E (100865634): DNA-directed RNA polymerase III subunit RPC5 [K14721]
- Polr2M (100868336): DNA-directed RNA polymerase II subunit GRINL1A [K21987]
- crcp (100866128): DNA-directed RNA polymerase III subunit RPC9 [K25304]
